Pathway: Methane metabolism - Ancylobacter polymorphus
KEGG pathway apol00680
Organism: Ancylobacter polymorphus (Prokaryotes > Bacteria > Alphaproteobacteria > Ancylobacter)
Derived from the reference map by orthology, which does not show that the pathway is active here.
Class: Metabolism > Energy metabolism

Serine biosynthesis, glycerate-3P => serine (module M00020, complete in this genome)
1) 3-Phospho-D-glycerate => 3-Phosphonooxypyruvate. 3-Phospho-D-glycerate + NAD+ <=> 3-Phosphonooxypyruvate + NADH + H+ (R01513, EC 1.1.1.95). Catalysed by D-3-phosphoglycerate dehydrogenase / 2-oxoglutarate reductase: K9D25_04100, serA (K9D25_10210).
2) 3-Phosphonooxypyruvate => O-Phospho-L-serine. O-Phospho-L-serine + 2-Oxoglutarate <=> 3-Phosphonooxypyruvate + L-Glutamate (R04173, EC 2.6.1.52). Catalysed by phosphoserine aminotransferase: K9D25_10205.
3) O-Phospho-L-serine => L-Serine. O-Phospho-L-serine + H2O <=> L-Serine + Orthophosphate (R00582, EC 3.1.3.3). Catalysed by phosphoserine phosphatase: serB (K9D25_09345).

Formaldehyde assimilation, serine pathway (module M00346, partly present)
1) Glycine => L-Serine. 5,10-Methylenetetrahydrofolate + Glycine + H2O <=> Tetrahydrofolate + L-Serine (R00945, EC 2.1.2.1). Catalysed by glycine hydroxymethyltransferase: K9D25_01660, K9D25_16400.
2) L-Serine => Hydroxypyruvate. L-Serine + Glyoxylate <=> Hydroxypyruvate + Glycine (R00588, EC 2.6.1.45). Catalysed by alanine-glyoxylate transaminase / serine-glyoxylate transaminase / serine-pyruvate transaminase: K9D25_12360.
3) Hydroxypyruvate => D-Glycerate. Reaction R01388. No gene is listed for this step.
4) D-Glycerate => 2-Phospho-D-glycerate. D-Glycerate + ATP <=> 2-Phospho-D-glycerate + ADP (R08572, EC 2.7.1.165). Catalysed by glycerate 2-kinase: K9D25_09395.
5) 2-Phospho-D-glycerate <=> Phosphoenolpyruvate. 2-Phospho-D-glycerate <=> Phosphoenolpyruvate + H2O (R00658, EC 4.2.1.11). Catalysed by enolase 1/2/3: eno (K9D25_15160).
6) Phosphoenolpyruvate => Oxaloacetate. Orthophosphate + Oxaloacetate <=> H2O + Phosphoenolpyruvate + CO2 (R00345, EC 4.1.1.31). Catalysed by phosphoenolpyruvate carboxylase: ppc (K9D25_12865).
7) Oxaloacetate => (S)-Malate. (S)-Malate + NAD+ <=> Oxaloacetate + NADH + H+ (R00342, EC 1.1.1.37). Catalysed by malate dehydrogenase: mdh (K9D25_08040).
8) (S)-Malate => L-Malyl-CoA. Reaction R01256. No gene is listed for this step.
9) L-Malyl-CoA => Glyoxylate. Reaction R00473. No gene is listed for this step.
10) Glyoxylate => Glycine. Reaction R00588 (K9D25_12360), as in step 2 of module M00346.

Methanofuran biosynthesis (module M00935, partly present)
1) D-Glyceraldehyde 3-phosphate => (5-Formylfuran-3-yl)methyl phosphate. (5-Formylfuran-3-yl)methyl phosphate + Orthophosphate + 2 H2O <=> 2 D-Glyceraldehyde 3-phosphate (R10935, EC 4.2.3.153). Catalysed by (5-formylfuran-3-yl)methyl phosphate synthase: K9D25_20135.
2) (5-Formylfuran-3-yl)methyl phosphate => [5-(Aminomethyl)furan-3-yl]methyl phosphate. Reaction R11038. No gene is listed for this step.
3) [5-(Aminomethyl)furan-3-yl]methyl phosphate => [5-(Aminomethyl)furan-3-yl]methyl diphosphate. Reaction R11039. No gene is listed for this step.
4) New starting compound: L-Tyrosine => Tyramine. Reaction R00736. No gene is listed for this step.
5) Tyramine => gamma-Glutamyltyramine. ATP + Tyramine + L-Glutamate <=> ADP + Orthophosphate + gamma-Glutamyltyramine (R10902, EC 6.3.4.24). Catalysed by tyramine---L-glutamate ligase: K9D25_20210.
6) [5-(Aminomethyl)furan-3-yl]methyl diphosphate + gamma-Glutamyltyramine => (4-{4-[2-(gamma-L-Glutamylamino)ethyl]phenoxymethyl}furan-2-yl)methanamine. [5-(Aminomethyl)furan-3-yl]methyl diphosphate + gamma-Glutamyltyramine <=> (4-{4-[2-(gamma-L-Glutamylamino)ethyl]phenoxymethyl}furan-2-yl)methanamine + Diphosphate (R11040, EC 2.5.1.131). Catalysed by (4-(4-[2-(gamma-L-glutamylamino)ethyl]phenoxymethyl)furan-2-yl)methanamine synthase: K9D25_20215.

Formaldehyde assimilation, xylulose monophosphate pathway (module M00344, partly present)
1) Formaldehyde => Glycerone. Reaction R01440. No gene is listed for this step.
2) Glycerone => Glycerone phosphate. Reaction R01011. No gene is listed for this step.
3) Glycerone phosphate <=> D-Fructose 1,6-bisphosphate. D-Fructose 1,6-bisphosphate <=> Glycerone phosphate + D-Glyceraldehyde 3-phosphate (R01068, EC 4.1.2.13). Catalysed by fructose-bisphosphate aldolase, class I: K9D25_09570; fructose-bisphosphate aldolase, class II: fba (K9D25_00650).
4) D-Fructose 1,6-bisphosphate => D-Fructose 6-phosphate. D-Fructose 1,6-bisphosphate + H2O <=> D-Fructose 6-phosphate + Orthophosphate (R00762, EC 3.1.3.11). Catalysed by fructose-1,6-bisphosphatase I: K9D25_00665; fructose-1,6-bisphosphatase II / sedoheptulose-1,7-bisphosphatase: glpX (K9D25_18075).

Further reactions
* CO2 => Formylmethanofuran. Formylmethanofuran + 2 Oxidized ferredoxin + H2O <=> Methanofuran + 2 Reduced ferredoxin + CO2 + 2 H+ (R03015, EC 1.2.7.12). Catalysed by formylmethanofuran dehydrogenase subunit A: K9D25_20160; formylmethanofuran dehydrogenase subunit B: K9D25_20165; formylmethanofuran dehydrogenase subunit C: K9D25_20150.
* Formylmethanofuran => 5-Formyl-5,6,7,8-tetrahydromethanopterin. Formylmethanofuran + 5,6,7,8-Tetrahydromethanopterin <=> Methanofuran + 5-Formyl-5,6,7,8-tetrahydromethanopterin (R03390, EC 2.3.1.101). Catalysed by formylmethanofuran--tetrahydromethanopterin N-formyltransferase: fhcD (K9D25_20155).
* 5-Formyl-5,6,7,8-tetrahydromethanopterin <=> 5,10-Methenyltetrahydromethanopterin. 5,10-Methenyltetrahydromethanopterin + H2O <=> 5-Formyl-5,6,7,8-tetrahydromethanopterin + H+ (R03464, EC 3.5.4.27). Catalysed by methenyltetrahydromethanopterin cyclohydrolase: mch (K9D25_20190).
* Acetate <=> Acetyl phosphate. ATP + Acetate <=> ADP + Acetyl phosphate (R00315, EC 2.7.2.1). Catalysed by acetate kinase: K9D25_13805.
* Acetyl phosphate <=> Acetyl-CoA. Acetyl-CoA + Orthophosphate <=> CoA + Acetyl phosphate (R00230, EC 2.3.1.8). Catalysed by phosphate acetyltransferase: K9D25_13810.
* Acetate <=> Acetyl-CoA. ATP + Acetate + CoA <=> AMP + Diphosphate + Acetyl-CoA (R00235, EC 6.2.1.1). Catalysed by acetyl-CoA synthetase: acs (K9D25_10595).
* (2R)-3-Sulfolactate => 3-Sulfopyruvate. (2R)-3-Sulfolactate + NAD+ <=> 3-Sulfopyruvate + NADH + H+ (R07136, EC 1.1.1.337, 1.1.1.37). Catalysed by malate dehydrogenase: mdh; L-2-hydroxycarboxylate dehydrogenase (NAD+): K9D25_08275.
* D-arabino-Hex-3-ulose 6-phosphate <=> D-Fructose 6-phosphate (R05339, EC 5.3.1.27). Catalysed by 6-phospho-3-hexuloisomerase: K9D25_19750.
* Methanol => Formaldehyde. Methanol + 2 Ferricytochrome cL <=> Formaldehyde + 2 Ferrocytochrome cL + 2 H+ (R01146, EC 1.1.2.10, 1.1.2.7). Catalysed by methanol dehydrogenase (cytochrome c) subunit 1: K9D25_15345; methanol dehydrogenase (cytochrome c) subunit 2: K9D25_15360; lanthanide-dependent methanol dehydrogenase: K9D25_19075.
* L-Serine => 5,10-Methylenetetrahydromethanopterin. L-Serine + 5,6,7,8-Tetrahydromethanopterin <=> 5,10-Methylenetetrahydromethanopterin + Glycine + H2O (R09099, EC 2.1.2.1). Catalysed by glycine hydroxymethyltransferase: K9D25_01660, K9D25_16400.
* 5,10-Methylenetetrahydromethanopterin => 5,10-Methenyltetrahydromethanopterin. 5,10-Methylenetetrahydromethanopterin + NADP+ <=> 5,10-Methenyltetrahydromethanopterin + NADPH (R08059, EC 1.5.1.-). Catalysed by methylene-tetrahydromethanopterin dehydrogenase: K9D25_20180.
* 2-Phospho-D-glycerate <=> 3-Phospho-D-glycerate (R01518, EC 5.4.2.11). Catalysed by 2,3-bisphosphoglycerate-dependent phosphoglycerate mutase: K9D25_01525.
* Formate => CO2. Formate + NAD+ <=> H+ + CO2 + NADH (R00519, EC 1.17.1.9). Catalysed by formate dehydrogenase: K9D25_08180; formate dehydrogenase major subunit: fdhF (K9D25_05645), fdnG (K9D25_07155); formate dehydrogenase iron-sulfur subunit: K9D25_05650, fdxH (K9D25_07150); formate dehydrogenase subunit delta: K9D25_05635; formate dehydrogenase subunit gamma: K9D25_05655, K9D25_07145.
* Formylmethanofuran => Formate. Formylmethanofuran + H2O <=> Formate + Methanofuran (R08060, EC 1.2.7.12). Catalysed by formylmethanofuran dehydrogenase subunit A: K9D25_20160; formylmethanofuran dehydrogenase subunit B: K9D25_20165; formylmethanofuran dehydrogenase subunit C: K9D25_20150.
* S-(Hydroxymethyl)glutathione => S-Formylglutathione. S-(Hydroxymethyl)glutathione + NAD+ <=> S-Formylglutathione + NADH + H+ (R06983, EC 1.1.1.284). Catalysed by S-(hydroxymethyl)glutathione dehydrogenase / alcohol dehydrogenase: K9D25_06515.
* S-Formylglutathione => Formate. S-Formylglutathione + H2O <=> Formate + Glutathione (R00527, EC 3.1.2.12). Catalysed by S-formylglutathione hydrolase: fghA (K9D25_06510).
* 5,6,7,8-Tetrahydromethanopterin + Formaldehyde => 5,10-Methylenetetrahydromethanopterin. 5,6,7,8-Tetrahydromethanopterin + Formaldehyde <=> 5,10-Methylenetetrahydromethanopterin + H2O (R08058, EC 4.2.1.147). Catalysed by 5,6,7,8-tetrahydromethanopterin hydro-lyase: fae (K9D25_19005), fae (K9D25_20315).
* Methylamine => N-Methyl-L-glutamate. Methylamine + L-Glutamate <=> Ammonia + N-Methyl-L-glutamate (R01586, EC 2.1.1.21). Catalysed by methylamine---glutamate N-methyltransferase subunit A: K9D25_00525; methylamine---glutamate N-methyltransferase subunit B: K9D25_00530; methylamine---glutamate N-methyltransferase subunit C: K9D25_00535.
* N-Methyl-L-glutamate => Formaldehyde. N-Methyl-L-glutamate + Acceptor + H2O <=> L-Glutamate + Formaldehyde + Reduced acceptor (R00609, EC 1.5.99.5). Catalysed by methylglutamate dehydrogenase subunit A: K9D25_00480; methylglutamate dehydrogenase subunit B: K9D25_00485; methylglutamate dehydrogenase subunit C: K9D25_00490; methylglutamate dehydrogenase subunit D: K9D25_00495.

Other genes on the map
* moxJ (K9D25_15350): methanol oxidation system protein MoxJ [K16254]
* moxG (K9D25_15355): cytochrome c(L), periplasmic [K16255]
* K9D25_15375: nonribosomal peptide synthetase MxaA [K16256]
* K9D25_15380: VWA domain-containing protein [K16257]
* K9D25_15385: hypothetical protein [K16258]
* K9D25_15390: VWA domain-containing protein [K16259]
* K9D25_15395: SRPBCC family protein [K16260]

Modules complete in this genome
* Serine biosynthesis, glycerate-3P => serine (M00020)
